Organism: Metarhizium hybridum. Proteins placed by automatic annotation (unreviewed entries).

Sub-pathway: S-adenosyl-L-methionine from L-methionine
Step 1 of 1: methionine adenosyltransferase (EC 2.5.1.6). Genes: MAN_04844 (A0A0B4F7V8)
  L-methionine + ATP + H2O = S-adenosyl-L-methionine + phosphate + diphosphate [RHEA:21080]

Not placed at a step:
Other members. Genes: MAN_05427 (A0A0B4F5L4)

Pathway: S-adenosyl-L-methionine biosynthesis (amino-acid biosynthesis) in Metarhizium hybridum.
